Organism: Solanum pennellii
Source: PlantRegMap (part 2 of 2)
Method: promoter scan with the factor's binding motif, no further support

Genes with the motif in their promoter, continued:
Sopen06g007150, Sopen06g007170, Sopen06g007520, Sopen06g007590, Sopen06g007820, Sopen06g008290, Sopen06g008300, Sopen06g008340, Sopen06g008560, Sopen06g008610, Sopen06g008650, Sopen06g008670, Sopen06g009290, Sopen06g009420, Sopen06g009560, Sopen06g009600, Sopen06g009700, Sopen06g009830, Sopen06g010180, Sopen06g010220, Sopen06g010410, Sopen06g010560, Sopen06g010620, Sopen06g010630, Sopen06g010880,
Sopen06g011030, Sopen06g011710, Sopen06g011970, Sopen06g012190, Sopen06g012340, Sopen06g012360, Sopen06g012590, Sopen06g012770, Sopen06g012790, Sopen06g012930, Sopen06g013140, Sopen06g013210, Sopen06g013430, Sopen06g013680, Sopen06g013970, Sopen06g014100, Sopen06g014340, Sopen06g014560, Sopen06g014580, Sopen06g014670, Sopen06g014880, Sopen06g015040, Sopen06g015050, Sopen06g015210, Sopen06g015220,
Sopen06g015230, Sopen06g015420, Sopen06g015470, Sopen06g016970, Sopen06g017040, Sopen06g017050, Sopen06g017270, Sopen06g017400, Sopen06g017700, Sopen06g017860, Sopen06g017880, Sopen06g017890, Sopen06g018330, Sopen06g018460, Sopen06g018740, Sopen06g019300, Sopen06g019650, Sopen06g019910, Sopen06g020270, Sopen06g020340, Sopen06g020380, Sopen06g020450, Sopen06g020520, Sopen06g020610, Sopen06g020880,
Sopen06g021720, Sopen06g022140, Sopen06g022160, Sopen06g022200, Sopen06g022260, Sopen06g022270, Sopen06g022280, Sopen06g022840, Sopen06g023030, Sopen06g023150, Sopen06g023280, Sopen06g023530, Sopen06g024100, Sopen06g024550, Sopen06g024590, Sopen06g024690, Sopen06g024730, Sopen06g024880, Sopen06g025250, Sopen06g025290, Sopen06g025390, Sopen06g025590, Sopen06g025660, Sopen06g025730, Sopen06g026210,
Sopen06g026300, Sopen06g026430, Sopen06g026600, Sopen06g026640, Sopen06g027050, Sopen06g027130, Sopen06g027150, Sopen06g027310, Sopen06g027660, Sopen06g028020, Sopen06g028230, Sopen06g028590, Sopen06g028630, Sopen06g028960, Sopen06g029210, Sopen06g029660, Sopen06g030390, Sopen06g030840, Sopen06g030870, Sopen06g030920, Sopen06g031060, Sopen06g031460, Sopen06g031700, Sopen06g032460, Sopen06g032590,
Sopen06g032600, Sopen06g032610, Sopen06g032620, Sopen06g033010, Sopen06g033260, Sopen06g033390, Sopen06g033600, Sopen06g033760, Sopen06g033780, Sopen06g033860, Sopen06g033870, Sopen06g033910, Sopen06g033920, Sopen06g034190, Sopen06g034230, Sopen06g034250, Sopen06g034480, Sopen06g034510, Sopen06g034670, Sopen06g034690, Sopen06g034830, Sopen06g035870, Sopen06g035890, Sopen07g001180, Sopen07g001200,
Sopen07g001210, Sopen07g001370, Sopen07g002210, Sopen07g002340, Sopen07g002890, Sopen07g003150, Sopen07g003180, Sopen07g003740, Sopen07g003860, Sopen07g004070, Sopen07g004160, Sopen07g004260, Sopen07g004430, Sopen07g004550, Sopen07g004810, Sopen07g005670, Sopen07g006100, Sopen07g006300, Sopen07g006340, Sopen07g006410, Sopen07g006670, Sopen07g006910, Sopen07g006920, Sopen07g006960, Sopen07g007460,
Sopen07g007610, Sopen07g007670, Sopen07g007700, Sopen07g007780, Sopen07g007940, Sopen07g008030, Sopen07g008100, Sopen07g008450, Sopen07g009430, Sopen07g009440, Sopen07g009520, Sopen07g009610, Sopen07g009680, Sopen07g009700, Sopen07g009710, Sopen07g009750, Sopen07g010480, Sopen07g010990, Sopen07g011070, Sopen07g011130, Sopen07g011160, Sopen07g011280, Sopen07g011380, Sopen07g011490, Sopen07g011560,
Sopen07g011690, Sopen07g011860, Sopen07g012170, Sopen07g012190, Sopen07g012680, Sopen07g012710, Sopen07g012850, Sopen07g012940, Sopen07g013040, Sopen07g013070, Sopen07g013310, Sopen07g013460, Sopen07g013670, Sopen07g013680, Sopen07g013950, Sopen07g014490, Sopen07g014760, Sopen07g014840, Sopen07g015130, Sopen07g015470, Sopen07g015770, Sopen07g016110, Sopen07g016330, Sopen07g016350, Sopen07g016450,
Sopen07g016990, Sopen07g017080, Sopen07g017290, Sopen07g017410, Sopen07g017920, Sopen07g017990, Sopen07g018530, Sopen07g018820, Sopen07g019160, Sopen07g019420, Sopen07g019700, Sopen07g019780, Sopen07g019840, Sopen07g020870, Sopen07g021220, Sopen07g021230, Sopen07g021250, Sopen07g021400, Sopen07g021590, Sopen07g021610, Sopen07g021860, Sopen07g021980, Sopen07g022140, Sopen07g022360, Sopen07g022400,
Sopen07g022520, Sopen07g022550, Sopen07g022730, Sopen07g023190, Sopen07g023550, Sopen07g023610, Sopen07g023700, Sopen07g024100, Sopen07g024120, Sopen07g024150, Sopen07g024170, Sopen07g024570, Sopen07g024590, Sopen07g025090, Sopen07g025190, Sopen07g025250, Sopen07g025330, Sopen07g025510, Sopen07g025970, Sopen07g026180, Sopen07g026220, Sopen07g026440, Sopen07g026460, Sopen07g026500, Sopen07g026750,
Sopen07g026970, Sopen07g027530, Sopen07g027660, Sopen07g028830, Sopen07g028970, Sopen07g029200, Sopen07g029580, Sopen07g030310, Sopen07g030880, Sopen07g031330, Sopen07g031720, Sopen07g032000, Sopen07g032020, Sopen07g032030, Sopen07g032070, Sopen07g032100, Sopen07g032380, Sopen07g032410, Sopen07g032430, Sopen07g032610, Sopen07g032720, Sopen07g032900, Sopen07g033040, Sopen07g033340, Sopen07g033490,
Sopen07g033800, Sopen07g033880, Sopen07g034390, Sopen07g034450, Sopen07g034460, Sopen07g034730, Sopen07g034740, Sopen07g034820, Sopen08g001230, Sopen08g001250, Sopen08g001340, Sopen08g001360, Sopen08g001390, Sopen08g001500, Sopen08g001900, Sopen08g002420, Sopen08g002540, Sopen08g002620, Sopen08g002640, Sopen08g003040, Sopen08g003050, Sopen08g003580, Sopen08g003670, Sopen08g003690, Sopen08g003700,
Sopen08g003790, Sopen08g003810, Sopen08g004850, Sopen08g005020, Sopen08g005110, Sopen08g005120, Sopen08g005540, Sopen08g005690, Sopen08g005840, Sopen08g005860, Sopen08g006310, Sopen08g006590, Sopen08g006660, Sopen08g006920, Sopen08g006960, Sopen08g007580, Sopen08g007630, Sopen08g007640, Sopen08g007900, Sopen08g008150, Sopen08g008290, Sopen08g008480, Sopen08g008680, Sopen08g008990, Sopen08g009670,
Sopen08g010040, Sopen08g011280, Sopen08g011380, Sopen08g011490, Sopen08g012040, Sopen08g012110, Sopen08g012200, Sopen08g012560, Sopen08g012720, Sopen08g012920, Sopen08g012930, Sopen08g012980, Sopen08g013320, Sopen08g013350, Sopen08g013490, Sopen08g013550, Sopen08g014090, Sopen08g014450, Sopen08g014540, Sopen08g014650, Sopen08g015130, Sopen08g016190, Sopen08g016560, Sopen08g016690, Sopen08g016700,
Sopen08g017040, Sopen08g017200, Sopen08g017760, Sopen08g018030, Sopen08g018430, Sopen08g018460, Sopen08g018970, Sopen08g019040, Sopen08g019200, Sopen08g019660, Sopen08g019730, Sopen08g020070, Sopen08g020080, Sopen08g020440, Sopen08g020990, Sopen08g021000, Sopen08g021200, Sopen08g021360, Sopen08g021370, Sopen08g021720, Sopen08g021940, Sopen08g022110, Sopen08g022890, Sopen08g022940, Sopen08g023160,
Sopen08g024750, Sopen08g025060, Sopen08g025240, Sopen08g025280, Sopen08g025480, Sopen08g025890, Sopen08g025940, Sopen08g026040, Sopen08g026270, Sopen08g026780, Sopen08g027370, Sopen08g027450, Sopen08g027580, Sopen08g027610, Sopen08g027700, Sopen08g028350, Sopen08g028950, Sopen08g028960, Sopen08g029050, Sopen08g029150, Sopen08g029360, Sopen08g029520, Sopen08g029820, Sopen08g030040, Sopen08g030380,
Sopen08g030490, Sopen08g030590, Sopen08g030610, Sopen08g030880, Sopen08g030890, Sopen08g031120, Sopen08g031300, Sopen08g031310, Sopen09g001240, Sopen09g001590, Sopen09g001600, Sopen09g001650, Sopen09g001760, Sopen09g001930, Sopen09g001950, Sopen09g002280, Sopen09g002930, Sopen09g003170, Sopen09g003300, Sopen09g003740, Sopen09g004180, Sopen09g004410, Sopen09g004440, Sopen09g004740, Sopen09g004770,
Sopen09g005070, Sopen09g005130, Sopen09g005140, Sopen09g005190, Sopen09g005200, Sopen09g005360, Sopen09g005400, Sopen09g005550, Sopen09g006310, Sopen09g006420, Sopen09g007080, Sopen09g007100, Sopen09g007520, Sopen09g007530, Sopen09g007540, Sopen09g007740, Sopen09g008070, Sopen09g008330, Sopen09g008440, Sopen09g008810, Sopen09g008820, Sopen09g009080, Sopen09g009370, Sopen09g009400, Sopen09g009590,
Sopen09g009990, Sopen09g010030, Sopen09g010500, Sopen09g010690, Sopen09g011410, Sopen09g011440, Sopen09g011450, Sopen09g011710, Sopen09g011920, Sopen09g012040, Sopen09g012180, Sopen09g012390, Sopen09g012660, Sopen09g012950, Sopen09g012980, Sopen09g013430, Sopen09g013500, Sopen09g013550, Sopen09g014090, Sopen09g014290, Sopen09g014680, Sopen09g014730, Sopen09g014970, Sopen09g015050, Sopen09g015520,
Sopen09g015580, Sopen09g015590, Sopen09g015970, Sopen09g016510, Sopen09g016660, Sopen09g016820, Sopen09g016860, Sopen09g016970, Sopen09g017290, Sopen09g017300, Sopen09g017980, Sopen09g018010, Sopen09g018200, Sopen09g018420, Sopen09g018570, Sopen09g018740, Sopen09g018870, Sopen09g019160, Sopen09g019400, Sopen09g019540, Sopen09g019870, Sopen09g019960, Sopen09g020040, Sopen09g020190, Sopen09g020270,
Sopen09g020370, Sopen09g020620, Sopen09g020760, Sopen09g020860, Sopen09g021370, Sopen09g021680, Sopen09g021700, Sopen09g021760, Sopen09g022000, Sopen09g022010, Sopen09g022420, Sopen09g022490, Sopen09g022730, Sopen09g022950, Sopen09g022980, Sopen09g023150, Sopen09g023520, Sopen09g023780, Sopen09g024110, Sopen09g024650, Sopen09g024670, Sopen09g024880, Sopen09g025290, Sopen09g025630, Sopen09g025670,
Sopen09g025870, Sopen09g026060, Sopen09g026070, Sopen09g026230, Sopen09g026250, Sopen09g026570, Sopen09g027410, Sopen09g027580, Sopen09g027890, Sopen09g027940, Sopen09g028010, Sopen09g028100, Sopen09g028160, Sopen09g028170, Sopen09g028340, Sopen09g029720, Sopen09g029750, Sopen09g030020, Sopen09g030210, Sopen09g030280, Sopen09g030440, Sopen09g030950, Sopen09g031970, Sopen09g031980, Sopen09g032020,
Sopen09g032030, Sopen09g032290, Sopen09g032470, Sopen09g032490, Sopen09g032810, Sopen09g032990, Sopen09g033290, Sopen09g033660, Sopen09g033700, Sopen09g033780, Sopen09g033880, Sopen09g034010, Sopen09g034130, Sopen09g034350, Sopen09g034920, Sopen09g034970, Sopen09g035260, Sopen09g035900, Sopen09g036000, Sopen09g036190, Sopen09g036260, Sopen09g036270, Sopen10g001360, Sopen10g001470, Sopen10g001480,
Sopen10g001500, Sopen10g001870, Sopen10g001890, Sopen10g002040, Sopen10g002090, Sopen10g002200, Sopen10g002210, Sopen10g002240, Sopen10g002270, Sopen10g002330, Sopen10g002440, Sopen10g003000, Sopen10g003310, Sopen10g003430, Sopen10g003950, Sopen10g004140, Sopen10g004340, Sopen10g004430, Sopen10g004510, Sopen10g004610, Sopen10g004640, Sopen10g004770, Sopen10g004790, Sopen10g004910, Sopen10g005180,
Sopen10g005310, Sopen10g005520, Sopen10g005680, Sopen10g005690, Sopen10g005940, Sopen10g005990, Sopen10g006130, Sopen10g006400, Sopen10g006440, Sopen10g006470, Sopen10g006700, Sopen10g007370, Sopen10g007400, Sopen10g007430, Sopen10g007560, Sopen10g007570, Sopen10g007610, Sopen10g007720, Sopen10g007940, Sopen10g007980, Sopen10g008300, Sopen10g008360, Sopen10g008570, Sopen10g008800, Sopen10g008820,
Sopen10g008970, Sopen10g009210, Sopen10g010230, Sopen10g010430, Sopen10g010500, Sopen10g010560, Sopen10g010580, Sopen10g010920, Sopen10g011150, Sopen10g011340, Sopen10g011350, Sopen10g011730, Sopen10g012120, Sopen10g012280, Sopen10g012290, Sopen10g012410, Sopen10g013110, Sopen10g013250, Sopen10g013340, Sopen10g013880, Sopen10g014080, Sopen10g014420, Sopen10g014680, Sopen10g014890, Sopen10g015090,
Sopen10g015450, Sopen10g015460, Sopen10g015510, Sopen10g015520, Sopen10g015840, Sopen10g016240, Sopen10g016420, Sopen10g016950, Sopen10g017670, Sopen10g017830, Sopen10g017900, Sopen10g017990, Sopen10g018450, Sopen10g019320, Sopen10g019660, Sopen10g019720, Sopen10g019820, Sopen10g020060, Sopen10g020170, Sopen10g020420, Sopen10g020440, Sopen10g020500, Sopen10g020580, Sopen10g020960, Sopen10g020980,
Sopen10g021380, Sopen10g021420, Sopen10g022310, Sopen10g022420, Sopen10g022890, Sopen10g022900, Sopen10g023250, Sopen10g024210, Sopen10g024340, Sopen10g024610, Sopen10g024670, Sopen10g025140, Sopen10g025310, Sopen10g025380, Sopen10g025540, Sopen10g026000, Sopen10g026170, Sopen10g026290, Sopen10g026330, Sopen10g026440, Sopen10g026630, Sopen10g026650, Sopen10g027420, Sopen10g027480, Sopen10g027490,
Sopen10g027520, Sopen10g027730, Sopen10g027800, Sopen10g027840, Sopen10g029130, Sopen10g029270, Sopen10g029620, Sopen10g029840, Sopen10g030000, Sopen10g030140, Sopen10g030150, Sopen10g030590, Sopen10g030980, Sopen10g031250, Sopen10g031490, Sopen10g031680, Sopen10g031730, Sopen10g031750, Sopen10g031760, Sopen10g032140, Sopen10g032280, Sopen10g032290, Sopen10g032340, Sopen10g032640, Sopen10g032660,
Sopen10g032710, Sopen10g032740, Sopen10g032810, Sopen10g033220, Sopen10g033620, Sopen10g033660, Sopen10g033800, Sopen10g033940, Sopen10g033980, Sopen10g034020, Sopen10g034080, Sopen10g034480, Sopen10g034860, Sopen10g034920, Sopen10g035010, Sopen10g035070, Sopen10g035190, Sopen10g035210, Sopen10g035260, Sopen10g035350, Sopen10g035380, Sopen10g035430, Sopen10g036160, Sopen11g001050, Sopen11g001110,
Sopen11g001300, Sopen11g001860, Sopen11g002240, Sopen11g002290, Sopen11g002560, Sopen11g002610, Sopen11g002620, Sopen11g002830, Sopen11g003260, Sopen11g003440, Sopen11g003480, Sopen11g003490, Sopen11g003950, Sopen11g004560, Sopen11g004580, Sopen11g004720, Sopen11g004850, Sopen11g004970, Sopen11g005090, Sopen11g005140, Sopen11g005580, Sopen11g005600, Sopen11g005610, Sopen11g005770, Sopen11g006210,
Sopen11g006270, Sopen11g006290, Sopen11g006620, Sopen11g006890, Sopen11g006990, Sopen11g007460, Sopen11g007550, Sopen11g007640, Sopen11g007770, Sopen11g008000, Sopen11g008010, Sopen11g008100, Sopen11g008120, Sopen11g008140, Sopen11g008410, Sopen11g008480, Sopen11g008910, Sopen11g008930, Sopen11g009190, Sopen11g009230, Sopen11g009450, Sopen11g009670, Sopen11g009800, Sopen11g010170, Sopen11g010200,
Sopen11g010210, Sopen11g010320, Sopen11g010340, Sopen11g010430, Sopen11g010580, Sopen11g010670, Sopen11g010750, Sopen11g010900, Sopen11g011180, Sopen11g011260, Sopen11g011470, Sopen11g011880, Sopen11g012430, Sopen11g012800, Sopen11g012860, Sopen11g012870, Sopen11g012880, Sopen11g012950, Sopen11g013460, Sopen11g013820, Sopen11g013950, Sopen11g014180, Sopen11g014430, Sopen11g014730, Sopen11g015050,
Sopen11g015660, Sopen11g015760, Sopen11g015910, Sopen11g016430, Sopen11g016760, Sopen11g017230, Sopen11g018050, Sopen11g018370, Sopen11g018480, Sopen11g018660, Sopen11g018770, Sopen11g018990, Sopen11g019070, Sopen11g019390, Sopen11g020190, Sopen11g020440, Sopen11g020750, Sopen11g020760, Sopen11g020920, Sopen11g021030, Sopen11g021190, Sopen11g021200, Sopen11g021350, Sopen11g021390, Sopen11g021560,
Sopen11g021710, Sopen11g021780, Sopen11g022000, Sopen11g022130, Sopen11g022320, Sopen11g022350, Sopen11g022500, Sopen11g022600, Sopen11g022620, Sopen11g022660, Sopen11g022700, Sopen11g022720, Sopen11g023010, Sopen11g023040, Sopen11g023100, Sopen11g023410, Sopen11g023710, Sopen11g023980, Sopen11g024910, Sopen11g024930, Sopen11g025160, Sopen11g025200, Sopen11g025310, Sopen11g025760, Sopen11g025800,
Sopen11g025850, Sopen11g026000, Sopen11g026210, Sopen11g026310, Sopen11g027190, Sopen11g027230, Sopen11g027260, Sopen11g027270, Sopen11g027530, Sopen11g027560, Sopen11g027590, Sopen11g027690, Sopen11g027710, Sopen11g028060, Sopen11g028080, Sopen11g028280, Sopen11g028620, Sopen11g028810, Sopen11g028850, Sopen11g028860, Sopen11g028880, Sopen11g028920, Sopen11g028930, Sopen11g029000, Sopen11g029580,
Sopen11g029590, Sopen11g029620, Sopen11g029970, Sopen11g029990, Sopen11g030000, Sopen11g030040, Sopen12g001020, Sopen12g001240, Sopen12g001740, Sopen12g002460, Sopen12g002470, Sopen12g002610, Sopen12g002830, Sopen12g002950, Sopen12g002990, Sopen12g003160, Sopen12g003240, Sopen12g003320, Sopen12g003440, Sopen12g003710, Sopen12g004140, Sopen12g004180, Sopen12g004190, Sopen12g004760, Sopen12g005070,
Sopen12g005220, Sopen12g005600, Sopen12g005830, Sopen12g005930, Sopen12g006000, Sopen12g006290, Sopen12g006350, Sopen12g007040, Sopen12g007690, Sopen12g008250, Sopen12g008610, Sopen12g008720, Sopen12g008810, Sopen12g009040, Sopen12g009140, Sopen12g009510, Sopen12g009610, Sopen12g009640, Sopen12g009800, Sopen12g009810, Sopen12g009840, Sopen12g010030, Sopen12g010060, Sopen12g010070, Sopen12g010460,
Sopen12g010700, Sopen12g010790, Sopen12g011090, Sopen12g011260, Sopen12g011850, Sopen12g012140, Sopen12g012160, Sopen12g012310, Sopen12g012330, Sopen12g012360, Sopen12g012500, Sopen12g012560, Sopen12g013210, Sopen12g013300, Sopen12g013330, Sopen12g013620, Sopen12g013940, Sopen12g014220, Sopen12g014420, Sopen12g014500, Sopen12g014580, Sopen12g014850, Sopen12g014860, Sopen12g015050, Sopen12g015060,
Sopen12g015160, Sopen12g015290, Sopen12g015400, Sopen12g016440, Sopen12g016740, Sopen12g017300, Sopen12g017720, Sopen12g017770, Sopen12g017840, Sopen12g017890, Sopen12g018220, Sopen12g018760, Sopen12g018840, Sopen12g019530, Sopen12g019620, Sopen12g019950, Sopen12g020000, Sopen12g020320, Sopen12g020340, Sopen12g020880, Sopen12g021050, Sopen12g021060, Sopen12g021360, Sopen12g021430, Sopen12g021500,
Sopen12g021600, Sopen12g021710, Sopen12g021820, Sopen12g022210, Sopen12g022260, Sopen12g022350, Sopen12g022380, Sopen12g022900, Sopen12g023180, Sopen12g023220, Sopen12g023520, Sopen12g023530, Sopen12g023830, Sopen12g024300, Sopen12g024340, Sopen12g024400, Sopen12g024480, Sopen12g024510, Sopen12g024540, Sopen12g024730, Sopen12g024850, Sopen12g025010, Sopen12g025200, Sopen12g025380, Sopen12g025390,
Sopen12g025430, Sopen12g025470, Sopen12g025510, Sopen12g025540, Sopen12g025610, Sopen12g026230, Sopen12g026530, Sopen12g027120, Sopen12g027160, Sopen12g027590, Sopen12g027660, Sopen12g027890, Sopen12g028010, Sopen12g028360, Sopen12g028680, Sopen12g028790, Sopen12g028850, Sopen12g028910, Sopen12g028940, Sopen12g029290, Sopen12g029520, Sopen12g029640, Sopen12g030430, Sopen12g030700, Sopen12g030770,
Sopen12g031090, Sopen12g031160, Sopen12g031320, Sopen12g031380, Sopen12g031820, Sopen12g031850, Sopen12g031870, Sopen12g032000, Sopen12g032010, Sopen12g032020, Sopen12g032070, Sopen12g032420, Sopen12g032430, Sopen12g032530, Sopen12g032850, Sopen12g033260, Sopen12g033320, Sopen12g033470, Sopen12g033990, Sopen12g034030, Sopen12g034140, Sopen12g034150, Sopen12g034350, Sopen12g034510, Sopen12g034590,
Sopen12g034910, Sopen12g034960

Regulon: Sopen03g041270 targets
